Clusters of the STRING functional association network
Organism: Cajanus cajan

mRNA 3-UTR binding, and RNA recognition motif: KK1_040992, KK1_037351, KK1_036683, KK1_034111, KK1_034109, KK1_027975, KK1_027738, KK1_026465, KK1_001055, KK1_001902, KK1_002096, KK1_002811, KK1_003210, KK1_003310, KK1_013797, KK1_013976, KK1_014953, KK1_015614, KK1_023256, KK1_023744, KK1_019507, KK1_012711, KK1_021788, KK1_021787, KK1_021830, KK1_022017, KK1_008304, KK1_010024, KK1_010041, KK1_010773, KK1_010900, KK1_011284, KK1_011273, KK1_005167
Mixed, incl. mRNA 3-UTR binding, and Positive regulation of mRNA processing: KK1_037351, KK1_036683, KK1_034111, KK1_034109, KK1_027975, KK1_027738, KK1_026465, KK1_001055, KK1_001902, KK1_002811, KK1_013797, KK1_013976, KK1_014953, KK1_015614, KK1_023256, KK1_023744, KK1_019507, KK1_012711, KK1_021787, KK1_021830, KK1_022017, KK1_008304, KK1_010024, KK1_010041, KK1_010773, KK1_010900, KK1_011284, KK1_011273, KK1_005167
Mixed, incl. mRNA 3-UTR binding, and Paraneoplastic encephalomyelitis antigen: KK1_034111, KK1_034109, KK1_027975, KK1_001055, KK1_001902, KK1_002811, KK1_013797, KK1_013976, KK1_014953, KK1_015614, KK1_023256, KK1_019507, KK1_012711, KK1_021787, KK1_010773, KK1_010900, KK1_011284, KK1_005167
Mixed, incl. mRNA 3-UTR binding, and Chloroplast rRNA processing: KK1_034111, KK1_034109, KK1_027975, KK1_001055, KK1_001902, KK1_002811, KK1_013797, KK1_013976, KK1_014953, KK1_012711, KK1_021787, KK1_011284
Mixed, incl. Chloroplast rRNA processing, and mRNA 3-UTR binding: KK1_001055, KK1_001902, KK1_002811, KK1_014953, KK1_012711, KK1_021787
Positive regulation of mRNA processing, and mRNA 3-UTR binding: KK1_034111, KK1_027975, KK1_013797, KK1_013976, KK1_011284
RNA recognition motif domain, eukaryote, and RNA recognition motif: KK1_037351, KK1_027738, KK1_026465, KK1_010024, KK1_010041
Negative regulation of response to water deprivation, and mRNA 3-UTR binding: KK1_040992, KK1_002096, KK1_003210, KK1_003310, KK1_021788
Mixed, incl. PWI domain, and HEAT-like repeat: KK1_047534, KK1_030224, KK1_028362, KK1_023189, KK1_008387
Mixed, incl. Cold shock domain, and Alternative mRNA splicing, via spliceosome: KK1_039940, KK1_039328, KK1_039049, KK1_038826, KK1_037702, KK1_037543, KK1_034453, KK1_034138, KK1_032469, KK1_029753, KK1_029074, KK1_027731, KK1_027638, KK1_001002, KK1_001397, KK1_003269, KK1_003537, KK1_018735, KK1_019135, KK1_012366, KK1_012363, KK1_012367, KK1_012941, KK1_013125, KK1_013280, KK1_021971, KK1_021991, KK1_022366, KK1_010060, KK1_010377, KK1_005468, KK1_005828, KK1_007886
Mixed, incl. Cold shock domain, and Alternative mRNA splicing, via spliceosome: KK1_039328, KK1_039049, KK1_038826, KK1_034453, KK1_034138, KK1_032469, KK1_029753, KK1_029074, KK1_027638, KK1_001397, KK1_003269, KK1_003537, KK1_018735, KK1_012366, KK1_012363, KK1_012367, KK1_012941, KK1_013125, KK1_013280, KK1_021971, KK1_021991, KK1_022366, KK1_010060, KK1_010377, KK1_005468, KK1_005828, KK1_007886
Mixed, incl. Cold shock domain, and Alternative mRNA splicing, via spliceosome: KK1_039328, KK1_039049, KK1_038826, KK1_034453, KK1_032469, KK1_027638, KK1_001397, KK1_003269, KK1_003537, KK1_018735, KK1_012366, KK1_012363, KK1_012367, KK1_012941, KK1_013125, KK1_013280, KK1_021971, KK1_021991, KK1_010060, KK1_010377, KK1_005828, KK1_007886
Mixed, incl. PTBPH3, RNA recognition motif 1, and Zinc finger, RanBP2-type superfamily: KK1_039328, KK1_039049, KK1_038826, KK1_032469, KK1_027638, KK1_003537, KK1_013125, KK1_013280, KK1_021991, KK1_010060
PTBPH3, RNA recognition motif 1, and Zinc finger, RanBP2-type superfamily: KK1_039049, KK1_032469, KK1_013280, KK1_021991, KK1_010060
Mixed, incl. miRNA binding, and Regulation of cell fate determination: KK1_003269, KK1_012366, KK1_012367, KK1_012941, KK1_021971, KK1_010377
Negative regulation of long-day photoperiodism, flowering, and KSRP (KHSRP) binds and destabilizes mRNA: KK1_003791, KK1_016800, KK1_011575, KK1_009560, KK1_009559
Mixed, incl. Spliceosomal complex assembly, and Splicing factor, RBM39-like: KK1_046093, KK1_042296, KK1_026376, KK1_026344, KK1_026343, KK1_025409, KK1_016336, KK1_011584, KK1_012880, KK1_024166, KK1_022255, KK1_008379, KK1_008792, KK1_009152, KK1_010034, KK1_006277, KK1_006860
Mixed, incl. Spliceosomal complex assembly, and Splicing factor, RBM39-like: KK1_042296, KK1_026376, KK1_026344, KK1_026343, KK1_016336, KK1_012880, KK1_024166, KK1_022255, KK1_008379, KK1_008792, KK1_009152, KK1_006860
Spliceosomal complex assembly, and F-box protein EID1-like: KK1_042296, KK1_026376, KK1_026343, KK1_022255, KK1_008792, KK1_006860
Splicing factor, RBM39-like, and Flap-structured DNA binding: KK1_026344, KK1_016336, KK1_024166, KK1_008379, KK1_009152
Mixed, incl. Regulation of floral organ abscission, and Ubiquitin-specific protease C-terminal: KK1_046093, KK1_025409, KK1_011584, KK1_010034, KK1_006277
Rescue of stalled ribosome, and Activating signal cointegrator 1-like: KK1_042574, KK1_038950, KK1_001743, KK1_008930, KK1_009631, KK1_011013, KK1_005545
Single-stranded RNA binding, and Cysteine peptidase, cysteine active site: KK1_031785, KK1_013153, KK1_009593, KK1_004679, KK1_005077
Postmitotic nuclear pore complex (NPC) reformation, and Nuclear pore: KK1_046738, KK1_044738, KK1_042755, KK1_042536, KK1_042060, KK1_042062, KK1_040178, KK1_039025, KK1_039024, KK1_037350, KK1_036272, KK1_033478, KK1_032647, KK1_032655, KK1_032654, KK1_031880, KK1_031852, KK1_031855, KK1_030602, KK1_030216, KK1_029185, KK1_027140, KK1_027062, KK1_026143, KK1_025434, KK1_024595, KK1_000438, KK1_000822, KK1_000979, KK1_001052, KK1_001050, KK1_002603, KK1_004306, KK1_014107, KK1_015033, KK1_022942, KK1_023114, KK1_023649, KK1_016018, KK1_018712, KK1_012148, KK1_012848, KK1_013708, KK1_021636, KK1_022186, KK1_008760, KK1_009399, KK1_010865, KK1_011031, KK1_011330, KK1_006847, KK1_007249, GATC, KK1_007750, KK1_019886, KK1_019948, KK1_020069, KK1_050229
Postmitotic nuclear pore complex (NPC) reformation, and mRNA transport: KK1_044738, KK1_042755, KK1_042060, KK1_040178, KK1_039025, KK1_039024, KK1_037350, KK1_036272, KK1_033478, KK1_032647, KK1_032655, KK1_032654, KK1_031880, KK1_031852, KK1_031855, KK1_030216, KK1_029185, KK1_027140, KK1_027062, KK1_026143, KK1_025434, KK1_024595, KK1_000438, KK1_000822, KK1_000979, KK1_001052, KK1_001050, KK1_002603, KK1_004306, KK1_014107, KK1_015033, KK1_022942, KK1_023114, KK1_023649, KK1_016018, KK1_018712, KK1_012848, KK1_013708, KK1_021636, KK1_022186, KK1_008760, KK1_009399, KK1_010865, KK1_011031, KK1_011330, KK1_006847, KK1_007249, GATC, KK1_007750, KK1_019886, KK1_019948, KK1_020069, KK1_050229
Postmitotic nuclear pore complex (NPC) reformation, and mRNA transport: KK1_044738, KK1_042755, KK1_040178, KK1_039024, KK1_037350, KK1_033478, KK1_031852, KK1_031855, KK1_030216, KK1_029185, KK1_027140, KK1_026143, KK1_024595, KK1_000438, KK1_001052, KK1_001050, KK1_002603, KK1_014107, KK1_015033, KK1_022942, KK1_023114, KK1_023649, KK1_016018, KK1_018712, KK1_012848, KK1_013708, KK1_022186, KK1_010865, KK1_006847, KK1_007249, GATC, KK1_007750, KK1_019886, KK1_019948, KK1_020069, KK1_050229
Postmitotic nuclear pore complex (NPC) reformation, and mRNA transport: KK1_044738, KK1_042755, KK1_040178, KK1_039024, KK1_037350, KK1_033478, KK1_030216, KK1_029185, KK1_026143, KK1_024595, KK1_000438, KK1_001052, KK1_001050, KK1_002603, KK1_014107, KK1_015033, KK1_022942, KK1_023114, KK1_023649, KK1_016018, KK1_018712, KK1_012848, KK1_013708, KK1_022186, KK1_007249, GATC, KK1_019886, KK1_019948, KK1_020069, KK1_050229
Postmitotic nuclear pore complex (NPC) reformation, and Bacterial Ig-like domain, group 2: KK1_044738, KK1_040178, KK1_039024, KK1_037350, KK1_033478, KK1_030216, KK1_024595, KK1_000438, KK1_001052, KK1_001050, KK1_014107, KK1_015033, KK1_022942, KK1_023114, KK1_023649, KK1_016018, KK1_018712, KK1_012848, KK1_013708, KK1_022186, KK1_007249, GATC, KK1_019886, KK1_019948, KK1_020069
Postmitotic nuclear pore complex (NPC) reformation, and Bacterial Ig-like domain, group 2: KK1_044738, KK1_040178, KK1_039024, KK1_037350, KK1_030216, KK1_024595, KK1_000438, KK1_001052, KK1_001050, KK1_014107, KK1_015033, KK1_023114, KK1_016018, KK1_018712, KK1_012848, KK1_013708, KK1_022186, GATC, KK1_019886, KK1_020069
Postmitotic nuclear pore complex (NPC) reformation, and Bacterial Ig-like domain, group 2: KK1_044738, KK1_040178, KK1_039024, KK1_037350, KK1_030216, KK1_024595, KK1_000438, KK1_001052, KK1_015033, KK1_016018, KK1_018712, KK1_013708, KK1_022186, KK1_019886, KK1_020069
Postmitotic nuclear pore complex (NPC) reformation: KK1_040178, KK1_039024, KK1_037350, KK1_000438, KK1_015033, KK1_016018, KK1_018712, KK1_013708, KK1_022186, KK1_019886
Nuclear pore inner ring, and mRNA transport: KK1_039024, KK1_000438, KK1_015033, KK1_016018, KK1_022186
Nuclear pore cytoplasmic filaments, and Transcription-dependent tethering of RNA polymerase II gene DNA at nuclear periphery: KK1_033478, KK1_022942, KK1_023649, KK1_007249, KK1_019948
Ran GTPase, and Exportin 1-like protein: KK1_042060, KK1_036272, KK1_032647, KK1_032655, KK1_032654, KK1_031880, KK1_027062, KK1_025434, KK1_000822, KK1_004306, KK1_021636, KK1_008760, KK1_011031, KK1_011330
Exportin 1-like protein, and Ran GTPase: KK1_042060, KK1_032647, KK1_032654, KK1_027062, KK1_025434, KK1_021636, KK1_011031, KK1_011330
Cytosolic large ribosomal subunit, and Cytosolic small ribosomal subunit: KK1_046578, KK1_046396, KK1_041993, KK1_041229, KK1_039516, KK1_038944, KK1_038518, KK1_034607, KK1_033094, KK1_032104, KK1_030546, KK1_029771, KK1_027968, KK1_025200, KK1_024456, KK1_001590, KK1_002245, KK1_002744, KK1_004384, KK1_022869, KK1_015987, KK1_017441, KK1_017574, KK1_017671, KK1_018069, KK1_012436, KK1_012574, KK1_013187, KK1_013488, KK1_013471, KK1_013647, KK1_023856, KK1_024002, KK1_024091, KK1_022160, KK1_010196, KK1_010443, KK1_010439, KK1_010697, KK1_010907, KK1_011102, KK1_011279, KK1_006654, KK1_006900, KK1_007374, KK1_019880, KK1_039284
Mixed, incl. Cell wall polysaccharide catabolic process, and Ion transport protein: KK1_001193, KK1_011469, KK1_013232, KK1_009784, KK1_011211
Mixed, incl. RNA methyltransferase Bin3-like, and U6 snRNA binding: KK1_041659, KK1_032486, KK1_027974, KK1_001878, KK1_004103, KK1_016149, KK1_016404, KK1_017814, KK1_017811, KK1_008856, KK1_021216
Mixed, incl. RNA methyltransferase Bin3-like, and rRNA (adenine-N6-)-methyltransferase activity: KK1_032486, KK1_027974, KK1_016149, KK1_016404, KK1_017814, KK1_017811
Cytosolic large ribosomal subunit, and Ribosomal protein S21e: KK1_046578, KK1_046396, KK1_041993, KK1_041229, KK1_039516, KK1_038518, KK1_034607, KK1_033094, KK1_032104, KK1_030546, KK1_029771, KK1_027968, KK1_024456, KK1_002744, KK1_004384, KK1_022869, KK1_015987, KK1_017441, KK1_017574, KK1_017671, KK1_018069, KK1_012436, KK1_012574, KK1_013187, KK1_013488, KK1_013471, KK1_013647, KK1_023856, KK1_024002, KK1_024091, KK1_022160, KK1_010196, KK1_010443, KK1_010697, KK1_010907, KK1_011102, KK1_011279, KK1_006654, KK1_006900, KK1_007374, KK1_019880, KK1_039284
